Carbohydrate metabolism > gluconeogenesis > cytosolic fructose-1,6-bisphosphatase
Eragrostis curvula, MapMan bin assignment (PLAZA 5.0)

Identifier: 3.10.3
Parent bin: Carbohydrate metabolism > gluconeogenesis

Genes assigned to this bin (3):
- EJB05_35748
- EJB05_18330
- EJB05_35696
